# Virion - Flavivirus and Alphavirus - Aptenodytes forsteri (emperor penguin)
KEGG pathway afor03264
Organism: Aptenodytes forsteri (emperor penguin) (Eukaryotes > Animals > Birds > other Neoaves)
Projected from a reference pathway through KEGG orthologs, so not all of it need apply to this organism.
Only part of this genome's gene assignments is listed here.
Class: Genetic Information Processing > Information processing in viruses

Genes:
* TYRO3 (103897508): TYRO3 protein tyrosine kinase 3 [K05116; EC 2.7.10.1]
* 103901564: hepatic lectin-like [K06563]
* PHB1 (103905953): prohibitin [K17080]
* HAVCR2 (103904353): hepatitis A virus cellular receptor 2 isoform X1 [K20413]
* MXRA8 (103894728): matrix-remodeling-associated protein 8 [K24402]
